16bestgem Chordaria linearis: Reactions with no subsystem (part 2 of 10)
Organism: Chordaria linearis
1070 reactions and 3172 genes.

reaction | equation | compartment | EC | gene rule | PMID
3.6.4.7-RXN | a protein [cytosol] + ATP [cytosol] + H2O [cytosol] -> a protein [extracellular] + ADP [cytosol] + phosphate [cytosol] + H+ [cytosol] | several | - | C_linearis_contig97_17070_1 | -
3.6.4.8-RXN: proteasome-activating | ATP + H2O + a protein -> ADP + phosphate + H+ + an unfolded protein | cytosol | - | (C_linearis_contig59_12915_1) or (C_linearis_contig77_15282_1) or (C_linearis_contig4_10046_1) or (C_linearis_contig2_4679_1) or (C_linearis_contig36_9092_1) or (C_linearis_contig72_14885_1) | -
RXN0-1061: ATP phosphohydrolase (protein-secreting) | an unfolded protein + ATP + H2O -> a protein + ADP + phosphate + H+ | cytosol | - | (C_linearis_contig52_12094_1 and C_linearis_contig152_3443_1 and C_linearis_contig159_3535_1) or (C_linearis_contig152_3442_1) or (C_linearis_contig6_13129_1 and C_linearis_contig6_13134_1 and C_linearis_contig106_972_1) or (C_linearis_contig3_7714_1) or (C_linearis_contig20_5053_1) or (C_linearis_contig27_6740_1 and C_linearis_contig29_7481_1) or (C_linearis_contig11_1316_1) or (C_linearis_contig52_12094_1) or (C_linearis_contig23_5969_1) or (C_linearis_contig140_2971_1) or (C_linearis_contig3_7576_1) or (C_linearis_contig40_10126_1) or (C_linearis_contig7_14583_1) | -
ARGINYLTRANSFERASE-RXN: L-arginyl-tRNA:protein arginyltransferase | an L-arginyl-[tRNAArg] + a protein -> a tRNAArg + an N-terminal arginyl-[protein] | cytosol | - | C_linearis_contig23_5872_1 | -
RXN-11136: ATP-dependent HslV-HslU proteinase | a protein + ATP + H2O -> 2 a peptide + ADP + phosphate | cytosol | - | C_linearis_contig18_4281_1 | -
RXN-11694: 3.4.21.92-RXN | H2O + a protein -> 2 a peptide + 2 H+ | cytosol | - | C_linearis_contig49_11419_1 | -
RXN-20761: ABC-type peptide transporter | a protein [cytosol] + H2O [cytosol] + ATP [cytosol] -> a protein [extracellular] + phosphate [cytosol] + ADP [cytosol] + H+ [cytosol] | several | - | (C_linearis_contig20_5131_1) or (C_linearis_contig26_6622_1) | -
RXN0-3221 | a protein + H2O -> 2 a peptide + 2 H+ | cytosol | - | (C_linearis_contig24_6231_1) or (C_linearis_contig26_6543_1) or (C_linearis_contig3_7713_1) or (C_linearis_contig30_8157_1) or (C_linearis_contig28_7192_1) or (C_linearis_contig159_3524_1 and C_linearis_contig142_2985_1 and C_linearis_contig152_3465_1) or (C_linearis_contig77_15278_1) or (C_linearis_contig36_9146_1) | -
RXN0-5195: 3.4.11.2-RXN | a protein + H2O -> 2 a peptide + 2 H+ | cytosol | - | (C_linearis_contig26_6615_1) or (C_linearis_contig13_2198_1) | -
RXN-13267: acyl-[acyl-carrier-protein] synthetase  (n-C16:0) | palmitate + a soluble [acyl-carrier protein] + ATP -> diphosphate + a palmitoyl-[acp] + AMP | cytosol | - | C_linearis_contig29_7485_1 | -
3.1.22.4-RXN: crossover junction endodeoxyribonuclease | DNA combined with exogenous DNA to form a recombinational junction + H2O -> resolution of recombinational junction formation of two intact strands | cytosol | - | (C_linearis_contig97_17074_1) or (C_linearis_contig78_15361_1) or (C_linearis_contig10_491_1) or (C_linearis_contig24_6053_1) or (C_linearis_contig13_2384_1) or (C_linearis_contig45_10925_1) or (C_linearis_contig71_14824_1) or (C_linearis_contig76_15219_1) | -
3.1.26.11-RXN: 3 tRNase | a tRNA precursor + H2O -> mature tRNA + a single-stranded oligoribonucleotide | cytosol | - | (C_linearis_contig120_2028_1) or (C_linearis_contig13_2423_1) or (C_linearis_contig37_9301_1) or (C_linearis_contig13_2265_1) or (C_linearis_contig3_7775_1) or (C_linearis_contig24_6234_1) or (C_linearis_contig6_13046_1) | -
3.1.26.12-RXN: RNase E | RNase E degradation substrate mRNA + H2O -> an mRNA fragment | cytosol | - | (C_linearis_contig50_11822_1) or (C_linearis_contig15_3349_1) | -
3.1.26.3-RXN: ribonuclease III | RNase III mRNA processing substrate + 2 H2O -> RNase III processing product mRNA + 2 an mRNA fragment | cytosol | - | (C_linearis_contig54_12399_1) or (C_linearis_contig54_12398_1) or (C_linearis_contig4_9767_1) or (C_linearis_contig54_12400_1 and C_linearis_contig54_12398_1 and C_linearis_contig54_12399_1) or (C_linearis_contig54_12400_1) or (C_linearis_contig16_3656_1) or (C_linearis_contig5_11715_1 and C_linearis_contig16_3655_1) or (C_linearis_contig29_7392_1) or (C_linearis_contig9_16496_1 and C_linearis_contig9_16502_1) or (C_linearis_contig54_12400_1 and C_linearis_contig54_12398_1) | -
3.1.26.4-RXN: RNA*DNA hybrid ribonucleotidohydrolase | a RNA-DNA hybrid + H2O -> DNA + a nucleoside 5'-monophosphate | cytosol | - | (C_linearis_contig13_2446_1) or (C_linearis_contig6_13159_1) or (C_linearis_contig80_15919_1) or (C_linearis_contig13_2231_1) or (C_linearis_contig14_2903_1) or (C_linearis_contig3_7672_1) or (C_linearis_contig43_10707_1) or (C_linearis_contig13_2198_1) or (C_linearis_contig64_13716_1) or (C_linearis_contig107_1011_1) or (C_linearis_contig10_484_1) or (C_linearis_contig93_16896_1 and C_linearis_contig188_4400_1 and C_linearis_contig101_707_1 and C_linearis_contig68_14098_1) or (C_linearis_contig37_9283_1) or (C_linearis_contig27_6832_1) or (C_linearis_contig15_3096_1) | -
3.1.3.77-RXN: 5-(Methylthio)-2,3-dioxopentyl-phosphate phosphohydrolase | 5-(methylsulfanyl)-2,3-dioxopentyl 1-phosphate + H2O -> H+ + 1,2-dihydroxy-5-(methylsulfanyl)pent-1-en-3-one + phosphate | cytosol | - | C_linearis_contig14_2763_1 | -
3.1.31.1-RXN: Staphylococcus aureus nuclease | a generic polynucleotide substrate + H2O -> a 3' phosphooligonucleotide RNA + a nucleoside 3'-monophosphate | cytosol | - | (C_linearis_contig29_7444_1) or (C_linearis_contig56_12552_1) or (C_linearis_contig45_10974_1) | -
3.1.4.10-RXN: 1-phosphatidyl-1D-myo-inositol 1,2-diacyl-sn-glycerol-lyase (1D-myo-inositol-1,2-cyclic-phosphate-forming) | a 1-phosphatidyl-1D-myo-inositol -> a 1,2-diacyl-sn-glycerol + D-myo-inositol 1,2-cyclic phosphate | cytosol | - | (C_linearis_contig4_9947_1) or (C_linearis_contig42_10398_1) or (C_linearis_contig42_10401_1 and C_linearis_contig42_10398_1) | -
3.1.4.17-RXN: Adenosine 3',5'-phosphate 5'-nucleotidohydrolase | a nucleoside cyclic 3',5'-monophosphate + H2O -> a nucleoside 5'-monophosphate + H+ | cytosol | - | (C_linearis_contig3_7534_1) or (C_linearis_contig41_10388_1) or (C_linearis_contig14_2926_1) or (C_linearis_contig52_12109_1) or (C_linearis_contig18_4297_1) or (C_linearis_contig31_8258_1) or (C_linearis_contig59_12918_1) or (C_linearis_contig25_6378_1) or (C_linearis_contig8_15594_1) or (C_linearis_contig84_16087_1) or (C_linearis_contig41_10388_1 and C_linearis_contig14_2926_1) | -
3.1.4.39-RXN: 1-alkyl-sn-glycero-3-phosphoethanolamine ethanolaminehydrolase | a 1-alkyl-2-lyso-sn-glycero-3-phosphoethanolamine + H2O -> ethanolamine + a 1-alkyl-sn-glycerol 3-phosphate + H+ | cytosol | - | C_linearis_contig5_11547_1 | -
3.1.6.12-RXN: N-acetyl-D-galactosamine-4-sulfate 4-sulfohydrolase | H2O + a [chondroitin-sulfate] containing 4-O-sulfo-N-acetylgalactosamine -> a [chondroitin] containing N-acetyl-galactosamine + H+ + sulfate | cytosol | - | (C_linearis_contig55_12479_1 and C_linearis_contig133_2640_1 and C_linearis_contig15_3212_1 and C_linearis_contig33_8731_1 and C_linearis_contig133_2646_1 and C_linearis_contig33_8724_1) or (C_linearis_contig33_8724_1) or (C_linearis_contig55_12479_1 and C_linearis_contig133_2640_1) or (C_linearis_contig15_3212_1) or (C_linearis_contig3_7510_1) | -
3.1.6.14-RXN: 2-acetamido-2-deoxy-D-glucose 6-sulfate sulfatase | [heparan sulfate]-α-N-acetyl-D-glucosamine 6-O-sulfate + H2O -> sulfate + H+ + a [heparan sulfate]-N-acetyl-α-D-glucosamine | cytosol | - | C_linearis_contig139_2695_1 | -
3.2.1.101-RXN: 1,6-alpha-D-mannan mannanohydrolase | an unbranched α-(1,6)-D-mannan + H2O -> 2 a 1,6-α-D-mannosyloligosaccharide | cytosol | - | (C_linearis_contig49_11441_1) or (C_linearis_contig3_7775_1) | -
3.2.1.23-RXN: beta-galactosidase | a β-D-galactoside + H2O -> a non galactosylated galactose acceptor + Galactose | cytosol | - | (C_linearis_contig114_1595_1) or (C_linearis_contig54_12462_1) or (C_linearis_contig80_15872_1) or (C_linearis_contig54_12463_1) or (C_linearis_contig71_14783_1) or (C_linearis_contig1_157_1) or (C_linearis_contig1_55_1) | -
GALACTOSE-OXIDASE-RXN: D-Galactose:oxygen 6-oxidoreductase | Galactose + dioxygen -> D-galacto-hexodialdose + hydrogen peroxide | cytosol | - | (C_linearis_contig4_9916_1 and C_linearis_contig87_16281_1 and C_linearis_contig4_9913_1) or (C_linearis_contig70_14722_1) or (C_linearis_contig75_15128_1) or (C_linearis_contig4_9913_1) or (C_linearis_contig70_14733_1 and C_linearis_contig4_9917_1) or (C_linearis_contig4_9912_1 and C_linearis_contig58_12753_1 and C_linearis_contig87_16280_1) or (C_linearis_contig87_16282_1) or (C_linearis_contig7_14390_1 and C_linearis_contig62_13536_1 and C_linearis_contig42_10410_1 and C_linearis_contig44_10770_1) or (C_linearis_contig17_3929_1) or (C_linearis_contig9_16646_1 and C_linearis_contig9_16643_1) or (C_linearis_contig4_9909_1) or (C_linearis_contig16_3622_1 and C_linearis_contig1_425_1) or (C_linearis_contig13_2428_1) or (C_linearis_contig58_12765_1 and C_linearis_contig58_12767_1 and C_linearis_contig58_12768_1 and C_linearis_contig1_367_1 and C_linearis_contig58_12766_1 and C_linearis_contig58_12779_1) or (C_linearis_contig4_9911_1 and C_linearis_contig4_9910_1) or (C_linearis_contig87_16281_1) or (C_linearis_contig58_12753_1 and C_linearis_contig87_16280_1) or (C_linearis_contig4_9912_1) or (C_linearis_contig70_14725_1) | -
RXN-14409 | aldehydo-D-galactose <-> Galactose | cytosol | - | - | -
3.2.1.25-RXN: beta-D-mannosidase | a β-D-mannoside + H2O -> β-D-mannopyranose + a non glycosylated sugar acceptor | cytosol | - | (C_linearis_contig23_5938_1) or (C_linearis_contig79_15423_1) | -
3.2.1.35-RXN | hyaluronan + H2O -> hyaluronate | cytosol | - | C_linearis_contig2_4816_1 | -
3.2.1.47-RXN: alpha-galactosidase | a globotriosylceramide + H2O -> a lactosylceramide + Galactose | cytosol | - | (C_linearis_contig61_13441_1) or (C_linearis_contig113_1568_1) or (C_linearis_contig113_1568_1 and C_linearis_contig61_13441_1) | -
3.2.1.6-RXN: 1,3-(1,3,1,4)-beta-D-glucan 3(4)-glucanohydrolase | a β-D-glucan with a C3-substituted glucose + H2O -> 2 a β-D glucan | cytosol | - | (C_linearis_contig74_15003_1) or (C_linearis_contig53_12324_1) or (C_linearis_contig104_872_1) or (C_linearis_contig104_874_1) or (C_linearis_contig18_4236_1) or (C_linearis_contig73_14963_1) or (C_linearis_contig74_15001_1) or (C_linearis_contig104_871_1) or (C_linearis_contig74_15003_1 and C_linearis_contig104_874_1 and C_linearis_contig104_872_1 and C_linearis_contig74_15001_1 and C_linearis_contig73_14963_1 and C_linearis_contig104_871_1 and C_linearis_contig53_12324_1) or (C_linearis_contig1_211_1) | -
3.2.1.96-RXN: N,N'-diacetylchitobiosyl beta-N-acetylglucosaminidase | a glycopeptide-D-mannosyl-N4-(N-acetyl-D-glucosaminyl)2-asparagine + H2O -> N-acetyl-D-glucosamine-asparagine + a glycopeptide-D-mannosyl-N4-N-acetyl-D-glucosamine | cytosol | - | C_linearis_contig24_6154_1 | -
3.2.2.21-RXN: 3-methyladenine DNA glycosylase II | an alkylated DNA + H2O -> a DNA containing an apurinic/apyrimidinic site + an alkylated nucleobase | cytosol | - | (C_linearis_contig19_4571_1 and C_linearis_contig19_4570_1) or (C_linearis_contig29_7444_1) | -
4.2.99.18-RXN: AP endonuclease class I | a DNA containing an apurinic/apyrimidinic site -> a DNA with 3'-terminal unsaturated sugar + a 5'-phospho-[DNA] + H+ | cytosol | - | (C_linearis_contig73_14932_1) or (C_linearis_contig15_3403_1) or (C_linearis_contig42_10504_1) or (C_linearis_contig23_5919_1) or (C_linearis_contig3_7976_1 and C_linearis_contig84_16125_1) or (C_linearis_contig43_10707_1) or (C_linearis_contig54_12449_1) or (C_linearis_contig29_7434_1) or (C_linearis_contig87_16322_1) or (C_linearis_contig84_16125_1) or (C_linearis_contig3_7976_1) or (C_linearis_contig27_6706_1) or (C_linearis_contig23_5956_1) or (C_linearis_contig72_14880_1) or (C_linearis_contig27_6832_1) or (C_linearis_contig17_4018_1) or (C_linearis_contig66_13958_1) or (C_linearis_contig37_9283_1) | -
DNA-LIGASE-ATP-RXN: DNA joinase | ATP + a [DNA]-3'-hydroxyl + a 5'-phospho-[DNA] -> a deoxyribonucleic acid + AMP + diphosphate | cytosol | - | (C_linearis_contig6_13195_1) or (C_linearis_contig74_15028_1) or (C_linearis_contig1_141_1) or (C_linearis_contig1_298_1) or (C_linearis_contig28_6999_1) or (C_linearis_contig13_2272_1) or (C_linearis_contig25_6300_1) or (C_linearis_contig69_14276_1) or (C_linearis_contig118_1745_1) or (C_linearis_contig1_168_1) or (C_linearis_contig5_11645_1) | -
3.1.11.1-RXN | a deoxyribonucleic acid + H2O -> a deoxyribonucleic acid + a 2'-deoxyribonucleoside 5'-monophosphate | cytosol | - | (C_linearis_contig31_8432_1 and C_linearis_contig42_10417_1 and C_linearis_contig6_13069_1 and C_linearis_contig89_16400_1 and C_linearis_contig27_6950_1 and C_linearis_contig9_16650_1 and C_linearis_contig27_6755_1 and C_linearis_contig8_15512_1 and C_linearis_contig47_11133_1 and C_linearis_contig18_4194_1 and C_linearis_contig30_8138_1 and C_linearis_contig110_1454_1 and C_linearis_contig110_1453_1 and C_linearis_contig72_14913_1) or (C_linearis_contig11_1359_1) or (C_linearis_contig50_11838_1) or (C_linearis_contig89_16400_1) or (C_linearis_contig35_8991_1 and C_linearis_contig27_6752_1) or (C_linearis_contig18_4194_1 and C_linearis_contig27_6755_1) or (C_linearis_contig110_1453_1 and C_linearis_contig27_6950_1) or (C_linearis_contig23_5786_1) or (C_linearis_contig20_5120_1) or (C_linearis_contig24_6192_1) or (C_linearis_contig5_11748_1) or (C_linearis_contig72_14908_1) or (C_linearis_contig15_3251_1 and C_linearis_contig5_11747_1 and C_linearis_contig82_16039_1) or (C_linearis_contig93_16899_1) or (C_linearis_contig55_12536_1 and C_linearis_contig64_13723_1 and C_linearis_contig15_3123_1) or (C_linearis_contig72_14913_1 and C_linearis_contig47_11133_1) or (C_linearis_contig31_8432_1 and C_linearis_contig42_10417_1 and C_linearis_contig9_16650_1 and C_linearis_contig27_6950_1 and C_linearis_contig27_6755_1 and C_linearis_contig8_15512_1 and C_linearis_contig18_4194_1 and C_linearis_contig30_8138_1 and C_linearis_contig110_1454_1 and C_linearis_contig110_1453_1) or (C_linearis_contig27_6754_1) or (C_linearis_contig31_8432_1 and C_linearis_contig42_10417_1 and C_linearis_contig27_6950_1 and C_linearis_contig27_6755_1 and C_linearis_contig18_4194_1 and C_linearis_contig110_1454_1 and C_linearis_contig110_1453_1) or (C_linearis_contig31_8432_1 and C_linearis_contig42_10417_1 and C_linearis_contig110_1454_1) or (C_linearis_contig24_6132_1) or (C_linearis_contig28_7202_1 and C_linearis_contig48_11316_1 and C_linearis_contig27_6810_1 and C_linearis_contig25_6496_1) or (C_linearis_contig31_8432_1 and C_linearis_contig42_10417_1 and C_linearis_contig9_16650_1 and C_linearis_contig27_6950_1 and C_linearis_contig27_6755_1 and C_linearis_contig18_4194_1 and C_linearis_contig30_8138_1 and C_linearis_contig110_1454_1 and C_linearis_contig110_1453_1) or (C_linearis_contig35_8991_1 and C_linearis_contig56_12605_1 and C_linearis_contig19_4589_1 and C_linearis_contig27_6752_1 and C_linearis_contig4_9879_1 and C_linearis_contig27_6754_1 and C_linearis_contig157_3493_1 and C_linearis_contig15_3420_1 and C_linearis_contig27_6753_1 and C_linearis_contig135_2664_1 and C_linearis_contig6_13068_1 and C_linearis_contig6_13088_1) or (C_linearis_contig46_10985_1 and C_linearis_contig56_12603_1 and C_linearis_contig37_9228_1 and C_linearis_contig27_6949_1) or (C_linearis_contig111_1502_1) or (C_linearis_contig8_15512_1) or (C_linearis_contig72_14913_1 and C_linearis_contig89_16400_1 and C_linearis_contig47_11133_1) or (C_linearis_contig9_16649_1) or (C_linearis_contig22_5591_1) or (C_linearis_contig107_1028_1) or (C_linearis_contig36_9080_1) or (C_linearis_contig22_5622_1) | -
DNA-DIRECTED-DNA-POLYMERASE-RXN | a 2'-deoxyribonucleoside 5'-triphosphate + a deoxyribonucleic acid -> diphosphate + a deoxyribonucleic acid | cytosol | - | (C_linearis_contig23_5879_1) or (C_linearis_contig41_10344_1) or (C_linearis_contig5_11650_1) or (C_linearis_contig2_4865_1) or (C_linearis_contig28_7070_1) or (C_linearis_contig51_11922_1) or (C_linearis_contig3_7574_1) or (C_linearis_contig8_15638_1) or (C_linearis_contig107_1047_1) or (C_linearis_contig24_6134_1) or (C_linearis_contig64_13754_1) or (C_linearis_contig71_14747_1) or (C_linearis_contig41_10362_1) or (C_linearis_contig13_2400_1) or (C_linearis_contig24_6180_1) or (C_linearis_contig44_10814_1) or (C_linearis_contig69_14202_1) or (C_linearis_contig7_14620_1) or (C_linearis_contig74_15028_1) or (C_linearis_contig7_14469_1) or (C_linearis_contig26_6630_1) or (C_linearis_contig27_6875_1) or (C_linearis_contig19_4656_1) or (C_linearis_contig38_9448_1) or (C_linearis_contig50_11813_1) or (C_linearis_contig11_1300_1) or (C_linearis_contig113_1556_1) or (C_linearis_contig35_9006_1) or (C_linearis_contig150_3424_1) or (C_linearis_contig18_4179_1) or (C_linearis_contig105_930_1) or (C_linearis_contig52_12108_1) or (C_linearis_contig75_15090_1) or (C_linearis_contig16_3731_1) or (C_linearis_contig3_7594_1) or (C_linearis_contig14_2903_1) or (C_linearis_contig30_8081_1) or (C_linearis_contig5_11708_1) or (C_linearis_contig2_4831_1) or (C_linearis_contig118_1764_1) or (C_linearis_contig24_6138_1) or (C_linearis_contig11_1273_1) or (C_linearis_contig150_3424_1 and C_linearis_contig16_3731_1) or (C_linearis_contig134_2654_1) or (C_linearis_contig17_4065_1) or (C_linearis_contig53_12189_1 and C_linearis_contig53_12190_1) or (C_linearis_contig89_16424_1) or (C_linearis_contig6_12952_1) or (C_linearis_contig13_2446_1) or (C_linearis_contig88_16337_1) or (C_linearis_contig15_3189_1) or (C_linearis_contig64_13716_1) or (C_linearis_contig43_10603_1 and C_linearis_contig24_6138_1) or (C_linearis_contig13_2198_1) or (C_linearis_contig67_13982_1) or (C_linearis_contig113_1556_1 and C_linearis_contig6_12952_1) or (C_linearis_contig70_14652_1) or (C_linearis_contig7_14508_1 and C_linearis_contig118_1764_1) or (C_linearis_contig65_13812_1) or (C_linearis_contig17_4064_1 and C_linearis_contig17_4065_1) or (C_linearis_contig87_16318_1) | -
DNA-NUCLEOTIDYLEXOTRANSFERASE-RXN | a 2'-deoxyribonucleoside 5'-triphosphate + a deoxyribonucleic acid <-> diphosphate + a deoxyribonucleic acid | cytosol | - | C_linearis_contig19_4656_1 | -
RNA-DIRECTED-DNA-POLYMERASE-RXN: RNA-directed DNA polymerase | a 2'-deoxyribonucleoside 5'-triphosphate + a deoxyribonucleic acid -> diphosphate + a deoxyribonucleic acid | cytosol | - | (C_linearis_contig1_427_1) or (C_linearis_contig77_15266_1) or (C_linearis_contig77_15265_1) or (C_linearis_contig64_13716_1) or (C_linearis_contig77_15265_1 and C_linearis_contig77_15266_1) or (C_linearis_contig67_13982_1) or (C_linearis_contig10_453_1) or (C_linearis_contig12_1897_1 and C_linearis_contig6_12978_1) or (C_linearis_contig26_6615_1) or (C_linearis_contig13_2198_1) or (C_linearis_contig28_7087_1) or (C_linearis_contig138_2690_1 and C_linearis_contig90_16778_1) or (C_linearis_contig156_3491_1) or (C_linearis_contig3_7604_1) or (C_linearis_contig24_6055_1) or (C_linearis_contig11_1291_1) | -
RXN-20927 | a 2'-deoxyribonucleoside 5'-triphosphate + a deoxyribonucleic acid -> a deoxyribonucleic acid + 2 phosphate | cytosol | - | (C_linearis_contig51_11922_1) or (C_linearis_contig41_10344_1) or (C_linearis_contig64_13754_1) or (C_linearis_contig5_11708_1) or (C_linearis_contig8_15638_1) or (C_linearis_contig11_1300_1) or (C_linearis_contig23_5879_1) or (C_linearis_contig113_1556_1) or (C_linearis_contig44_10814_1) or (C_linearis_contig3_7594_1) or (C_linearis_contig13_2400_1) or (C_linearis_contig5_11650_1) or (C_linearis_contig14_2903_1) or (C_linearis_contig11_1273_1) or (C_linearis_contig2_4865_1) or (C_linearis_contig19_4656_1) or (C_linearis_contig7_14620_1) or (C_linearis_contig74_15028_1) or (C_linearis_contig30_8081_1) or (C_linearis_contig50_11813_1) or (C_linearis_contig150_3424_1) or (C_linearis_contig2_4831_1) or (C_linearis_contig52_12108_1) or (C_linearis_contig71_14747_1) or (C_linearis_contig107_1047_1) or (C_linearis_contig28_7070_1) or (C_linearis_contig26_6630_1) or (C_linearis_contig118_1764_1) or (C_linearis_contig24_6180_1) or (C_linearis_contig41_10362_1) or (C_linearis_contig3_7574_1) or (C_linearis_contig35_9006_1) or (C_linearis_contig24_6138_1) or (C_linearis_contig24_6134_1) or (C_linearis_contig7_14469_1) or (C_linearis_contig27_6875_1) or (C_linearis_contig53_12189_1 and C_linearis_contig53_12190_1) or (C_linearis_contig89_16424_1) or (C_linearis_contig69_14202_1) or (C_linearis_contig18_4179_1) or (C_linearis_contig38_9448_1) or (C_linearis_contig105_930_1) or (C_linearis_contig75_15090_1) or (C_linearis_contig88_16337_1) or (C_linearis_contig15_3189_1) or (C_linearis_contig13_2446_1) or (C_linearis_contig16_3731_1) or (C_linearis_contig64_13716_1) or (C_linearis_contig13_2198_1) or (C_linearis_contig67_13982_1) or (C_linearis_contig113_1556_1 and C_linearis_contig6_12952_1) or (C_linearis_contig70_14652_1) or (C_linearis_contig17_4065_1) or (C_linearis_contig150_3424_1 and C_linearis_contig16_3731_1) or (C_linearis_contig17_4064_1 and C_linearis_contig17_4065_1) or (C_linearis_contig43_10603_1 and C_linearis_contig24_6138_1) or (C_linearis_contig87_16318_1) or (C_linearis_contig7_14508_1 and C_linearis_contig118_1764_1) or (C_linearis_contig134_2654_1) or (C_linearis_contig6_12952_1) | -
RXN0-4961 | H2O + a deoxyribonucleic acid -> a 2'-deoxyribonucleoside 5'-monophosphate | cytosol | - | (C_linearis_contig13_2400_1) or (C_linearis_contig8_15638_1) or (C_linearis_contig41_10362_1) or (C_linearis_contig24_6180_1) or (C_linearis_contig3_7574_1) or (C_linearis_contig74_15028_1) or (C_linearis_contig23_5879_1) or (C_linearis_contig27_6875_1) or (C_linearis_contig18_4179_1) or (C_linearis_contig30_8081_1) | -
DNA-LIGASE-NAD+-RXN: DNA joinase | a 5'-phospho-[DNA] + a [DNA]-3'-hydroxyl + NAD+ -> a deoxyribonucleic acid + AMP + β-nicotinamide D-ribonucleotide + H+ | cytosol | - | (C_linearis_contig1_298_1) or (C_linearis_contig118_1745_1) or (C_linearis_contig69_14276_1) or (C_linearis_contig42_10519_1) or (C_linearis_contig25_6300_1) or (C_linearis_contig13_2272_1) or (C_linearis_contig1_168_1) or (C_linearis_contig90_16771_1) | -
RXN-15712 | a [DNA]-3'-hydroxyl + a 5'-phospho-[DNA] + ADP -> a deoxyribonucleic acid + AMP + phosphate | cytosol | - | (C_linearis_contig1_298_1) or (C_linearis_contig69_14276_1) or (C_linearis_contig25_6300_1) or (C_linearis_contig1_168_1) or (C_linearis_contig118_1745_1) | -
RXN-15713 | a [DNA]-3'-hydroxyl + a 5'-phospho-[DNA] + GTP -> a deoxyribonucleic acid + GMP + diphosphate | cytosol | - | (C_linearis_contig69_14276_1) or (C_linearis_contig25_6300_1) or (C_linearis_contig1_298_1) or (C_linearis_contig1_168_1) or (C_linearis_contig118_1745_1) | -
3.2.2.23-RXN: oxidized purine nucleobase lesion DNA N-glycosylase | a ring-opened 7-methylguanine in DNA + H2O -> 2,6-diamino-4-hydroxy-5-(N-methyl)formamidopyrimidine + a 5'-phospho-[DNA] + a [DNA]-nucleotide-3'-phosphate + 4-oxo-2-pentenal + 2 H+ | cytosol | - | (C_linearis_contig72_14880_1) or (C_linearis_contig23_5919_1) or (C_linearis_contig11_1367_1) or (C_linearis_contig27_6706_1) | -
3.3.2.9-RXN: cis-stilbene-oxide hydrolase | cis-stilbene oxide + H2O -> (1R,2R)-1,2-diphenylethane-1,2-diol | cytosol | - | (C_linearis_contig3_7610_1) or (C_linearis_contig28_7189_1) or (C_linearis_contig3_7611_1) or (C_linearis_contig3_7614_1) or (C_linearis_contig17_3991_1) | -
3.4.11.1-RXN | a peptide with an N-terminal Xaa-L-proline + H2O -> a proteinogenic amino acid + a peptide with an N-terminal L-proline + H+ | cytosol | - | (C_linearis_contig27_6802_1) or (C_linearis_contig28_7240_1) or (C_linearis_contig62_13485_1) or (C_linearis_contig29_7474_1) or (C_linearis_contig35_9023_1) or (C_linearis_contig21_5438_1) or (C_linearis_contig16_3670_1) or (C_linearis_contig36_9076_1) | -
ORNITHINE--OXO-ACID-AMINOTRANSFERASE-RXN: L-ornithine 5-aminotransferase | L-ornithine + a 2-oxo carboxylate <-> a proteinogenic amino acid + L-glutamate-5-semialdehyde | cytosol | - | (C_linearis_contig8_15500_1) or (C_linearis_contig22_5715_1) | -
3.4.11.5-RXN: Pro-X aminopeptidase | a peptide with an N-terminal L-proline + H2O -> L-proline + a peptide | cytosol | - | (C_linearis_contig105_950_1) or (C_linearis_contig17_3870_1) or (C_linearis_contig105_946_1) or (C_linearis_contig105_947_1 and C_linearis_contig105_950_1) | -
3.4.11.18-RXN: L-methionine aminopeptidase | a peptide with an N-terminal L-methionine + H2O -> L-methionine + a peptide | cytosol | - | (C_linearis_contig3_7913_1) or (C_linearis_contig52_12142_1) or (C_linearis_contig30_8146_1) or (C_linearis_contig30_8145_1) or (C_linearis_contig1_64_1) or (C_linearis_contig30_8145_1 and C_linearis_contig30_8146_1) or (C_linearis_contig13_2206_1) | -
RXN0-6721: L-methionine S-oxide reductase (H2O2) | L-methionine + hydrogen peroxide -> L-methionine S-oxide + H2O | cytosol | - | - | -
RXN0-6948 | L-methionine + acetyl-CoA -> N-acetyl-L-methionine + CoA + H+ | cytosol | - | (C_linearis_contig53_12265_1) or (C_linearis_contig1_183_1) or (C_linearis_contig29_7332_1) or (C_linearis_contig16_3613_1) or (C_linearis_contig22_5674_1) | -
RXN0-7187 | L-methionine + hydrogen peroxide -> L-methionine-(S)-S-oxide + H2O | cytosol | - | - | -
1.8.4.13-RXN: L-methionine:thioredoxin-disulfide S-oxidoreductase | a reduced thioredoxin + L-methionine-(S)-S-oxide -> L-methionine + an oxidized thioredoxin + H2O | cytosol | - | (C_linearis_contig28_7114_1) or (C_linearis_contig4_9748_1) or (C_linearis_contig91_16839_1) or (C_linearis_contig4_9748_1 and C_linearis_contig16_3703_1 and C_linearis_contig28_7114_1 and C_linearis_contig91_16839_1) or (C_linearis_contig40_10215_1) or (C_linearis_contig20_5092_1) | -
RXN0-7188 | L-methionine + hydrogen peroxide -> L-methionine-(R)-S-oxide + H2O | cytosol | - | - | -
RXN-9944 | 2 a reduced ferredoxin [iron-sulfur] cluster + an oxidized thioredoxin + 2 H+ -> 2 an oxidized ferredoxin [iron-sulfur] cluster + a reduced thioredoxin | cytosol | - | predicted_E_crouaniorum_2c_M_contig167_3653_1_vs_C-linearis_contig159 | -
1.11.1.15-RXN: peroxiredoxin | a reduced thioredoxin + an organic hydroperoxide -> an oxidized thioredoxin + H2O + an alcohol | cytosol | - | (C_linearis_contig122_2092_1) or (C_linearis_contig53_12221_1) or (C_linearis_contig21_5507_1) or (C_linearis_contig79_15410_1) or (C_linearis_contig22_5736_1) or (C_linearis_contig21_5329_1) or (C_linearis_contig58_12782_1) or (C_linearis_contig51_11898_1) or (C_linearis_contig5_11585_1) or (C_linearis_contig142_2994_1 and C_linearis_contig159_3530_1) or (C_linearis_contig79_15410_1 and C_linearis_contig21_5507_1 and C_linearis_contig21_5329_1) or (C_linearis_contig26_6607_1) or (C_linearis_contig21_5507_1 and C_linearis_contig21_5329_1) or (C_linearis_contig76_15164_1) or (C_linearis_contig1_395_1) or (C_linearis_contig44_10863_1) or (C_linearis_contig87_16319_1) or (C_linearis_contig44_10863_1 and C_linearis_contig1_395_1) or (C_linearis_contig15_3139_1) or (C_linearis_contig13_2212_1) | -
ALCOHOL-SULFOTRANSFERASE-RXN: 3'-phosphoadenylyl-sulfate:alcohol sulfotransferase | 3'-phosphoadenylyl-sulfate + an alcohol -> adenosine 3',5'-bisphosphate + an organosulfate + H+ | cytosol | - | C_linearis_contig4_9731_1 and C_linearis_contig43_10764_1 | -
325-BISPHOSPHATE-NUCLEOTIDASE-RXN: Adenosine 3',5'-bisphosphate 3'(2')-phosphohydrolase | adenosine 3',5'-bisphosphate + H2O -> phosphate + AMP | cytosol | - | (C_linearis_contig8_15567_1) or (C_linearis_contig24_6114_1) or (C_linearis_contig32_8477_1) or (C_linearis_contig51_11919_1 and C_linearis_contig32_8477_1) or (C_linearis_contig51_11919_1) | -
RXN-10674: holo-[acyl-carrier-protein] synthase | an apo-AsbD acyl-carrier protein + CoA <-> adenosine 3',5'-bisphosphate + a holo-[AsbD acyl-carrier protein] + H+ | cytosol | - | (C_linearis_contig99_17194_1) or (C_linearis_contig76_15248_1) | -
RXN-10994: holo-[acyl-carrier-protein] synthase | an apo-[VibB aryl-carrier protein] + CoA <-> a holo-[VibB aryl-carrier protein] + adenosine 3',5'-bisphosphate + H+ | cytosol | - | (C_linearis_contig99_17194_1) or (C_linearis_contig76_15248_1) | -
1.8.4.12-RXN: MsrB | a protein-L-methionine-(R)-S-oxide + a reduced thioredoxin -> a [protein]-L-methionine + an oxidized thioredoxin + H2O | cytosol | - | (C_linearis_contig15_3163_1) or (C_linearis_contig4_9988_1) or (C_linearis_contig7_14347_1) or (C_linearis_contig3_7841_1) or (C_linearis_contig4_9885_1) or (C_linearis_contig7_14347_1 and C_linearis_contig3_7841_1 and C_linearis_contig101_709_1 and C_linearis_contig4_9885_1) or (C_linearis_contig20_5092_1) or (C_linearis_contig101_709_1) or (C_linearis_contig35_9042_1) or (C_linearis_contig26_6673_1) or (C_linearis_contig13_2296_1) | -
2.1.1.137-RXN: S-adenosyl-L-methionine:arsenite As-methyltransferase | 2 S-adenosyl-L-methionine + arsenic triglutathione + H2O + 2 a reduced thioredoxin -> dimethylarsinous acid + 2 S-adenosyl-L-homocysteine + 3 glutathione + 2 an oxidized thioredoxin + 2 H+ | cytosol | - | (C_linearis_contig15_3306_1) or (C_linearis_contig6_13170_1) | -
PRODISULFREDUCT-RXN: protein-disulfide reductase (glutathione) | 2 glutathione + a protein with a disulfide bond -> glutathione disulfide + a protein with reduced L-cysteine residues | cytosol | - | (C_linearis_contig84_16113_1) or (C_linearis_contig81_15946_1) | -
RXN-15348 | S-sulfanylglutathione + glutathione <-> hydrogen sulfide + glutathione disulfide | cytosol | - | - | -
RXN-22286 | hydrosulfide + H+ <-> hydrogen sulfide | cytosol | - | - | -
DISULFOXRED-RXN | a [disulfide-bond carrier protein] carrying a disulfide bond + a protein with reduced L-cysteine residues -> a [disulfide-bond carrier protein] with reduced L-cysteine residues + a protein with a disulfide bond | cytosol | - | (C_linearis_contig84_16113_1) or (C_linearis_contig53_12199_1) or (C_linearis_contig77_15307_1) or (C_linearis_contig48_11293_1) or (C_linearis_contig4_9896_1) or (C_linearis_contig42_10469_1) or (C_linearis_contig86_16201_1) or (C_linearis_contig2_4843_1) or (C_linearis_contig3_7843_1) or (C_linearis_contig53_12323_1) | -
1.6.4.4-RXN: NAD(P)H2:protein-disulfide oxidoreductase | a protein with a disulfide bond + NAD(P)H + H+ -> a protein with reduced L-cysteine residues + NAD(P)+ | cytosol | - | (C_linearis_contig36_9157_1) or (C_linearis_contig52_12158_1) or (C_linearis_contig9_16515_1) or (C_linearis_contig17_3890_1) or (C_linearis_contig11_1315_1) or (C_linearis_contig23_5922_1) or (C_linearis_contig52_12072_1) or (C_linearis_contig48_11293_1) or (C_linearis_contig51_11976_1) or (C_linearis_contig3_7843_1) or (C_linearis_contig53_12323_1) or (C_linearis_contig17_3858_1) or (C_linearis_contig37_9220_1) or (C_linearis_contig60_13242_1 and C_linearis_contig13_2553_1) or (C_linearis_contig85_16156_1) | -
1.1.1.170-RXN: 3beta-hydroxy-4beta-methyl-5alpha-cholest-7-ene-4alpha- | 3β-hydroxy-4β-methyl-5α-cholest-7-ene-4α-carboxylate + NAD(P)+ -> 4α-methyl-5α-cholest-7-en-3-one + CO2 + NAD(P)H | cytosol | - | (C_linearis_contig22_5665_1) or (C_linearis_contig37_9397_1) or (C_linearis_contig17_3922_1) | -
GLUCOSE-1-DEHYDROGENASE-RXN: beta-D-Glucose:NAD+ 1-oxoreductase | D-glucopyranose + NAD(P)+ <-> D-glucono-1,5-lactone + NAD(P)H + H+ | cytosol | - | (C_linearis_contig16_3563_1 and C_linearis_contig16_3565_1 and C_linearis_contig16_3564_1) or (C_linearis_contig29_7471_1) | -
NITRATE-REDUCTASE-NADPORNOPH-RXN: NADH:nitrate oxidoreductase | nitrate + NAD(P)H + H+ -> nitrite + H2O + NAD(P)+ | cytosol | - | (C_linearis_contig56_12578_1) or (C_linearis_contig24_6076_1) | -
1.4.1.21-RXN: L-aspartate:NAD+ oxidoreductase (deaminating) | L-aspartate + H2O + NAD(P)+ -> oxaloacetate + ammonium + NAD(P)H + H+ | cytosol | - | C_linearis_contig60_13240_1 and C_linearis_contig60_13266_1 | -
NQOR-RXN: NADH dehydrogenase (Menaquinone 7 & cpd00418 proton) | an electron-transfer quinone + NAD(P)H + H+ -> an electron-transfer quinol + NAD(P)+ | cytosol | - | (C_linearis_contig29_7371_1) or (C_linearis_contig68_14127_1) or (C_linearis_contig75_15067_1 and C_linearis_contig27_6790_1) | -
RXN-15816: ubiquinol-cytochrome-c reductase | an electron-transfer quinol [cytosol] + 2 an oxidized c-type cytochrome [extracellular] -> an electron-transfer quinone [cytosol] + 2 H+ [cytosol] + 2 a reduced c-type cytochrome [extracellular] | several | - | (C_linearis_contig37_9361_1) or (C_linearis_contig17_4019_1) or (C_linearis_contig17_4020_1) or (C_linearis_contig38_9552_1) or (C_linearis_contig65_13769_1) or (C_linearis_contig203_5271_1 and C_linearis_contig181_4387_1 and C_linearis_contig142_2992_1) or (C_linearis_contig17_4019_1 and C_linearis_contig17_4020_1) or (C_linearis_contig21_5343_1) or (C_linearis_contig142_2992_1) or (C_linearis_contig34_8838_1) or (C_linearis_contig65_13825_1) or (C_linearis_contig76_15183_1) | -
1.6.99.5-RXN: DPNH diaphorase | an electron-transfer quinone + NADH + H+ -> an electron-transfer quinol + NAD+ | cytosol | - | (C_linearis_contig18_4279_1) or (C_linearis_contig24_6110_1) or (C_linearis_contig112_1512_1) or (C_linearis_contig18_4279_1 and C_linearis_contig24_6110_1 and C_linearis_contig112_1512_1) or (C_linearis_contig53_12316_1) or (C_linearis_contig1_400_1) | -
RXN-12242: 9,9'-dicis-zeta-carotene desaturase | 9,9'-di-cis-ζ-carotene + 2 an electron-transfer quinone -> prolycopene + 2 an electron-transfer quinol | cytosol | - | (C_linearis_contig29_7306_1) or (C_linearis_contig92_16876_1) or (C_linearis_contig6_13214_1) | -
RXN-19141 | all-trans neurosporene + an electron-transfer quinone -> all-trans-lycopene + an electron-transfer quinol | cytosol | - | (C_linearis_contig29_7306_1) or (C_linearis_contig92_16876_1) or (C_linearis_contig6_13214_1) | -
RXN-19142 | β-zeacarotene + an electron-transfer quinone -> γ-carotene + an electron-transfer quinol | cytosol | - | (C_linearis_contig29_7306_1) or (C_linearis_contig92_16876_1) or (C_linearis_contig6_13214_1) | -
RXN0-271: NADPH Quinone Reductase (Ubiquinone-8) | an electron-transfer quinone + NADPH + H+ -> an electron-transfer quinol + NADP+ | cytosol | - | C_linearis_contig75_15067_1 and C_linearis_contig27_6790_1 | -
RXN0-7229: glycolate dehydrogenase | an electron-transfer quinone + glycolate -> an electron-transfer quinol + glyoxylate | cytosol | - | C_linearis_contig5_11510_1 | -
GLYCINE-DEHYDROGENASE-RXN: glycine dehydrogenase | glyoxylate + ammonium + NADH + H+ -> glycine + H2O + NAD+ | cytosol | - | C_linearis_contig35_9002_1 | -
LTAA-RXN: L-Allothreonine acetaldehyde-lyase | L-allo-threonine <-> glycine + acetaldehyde | cytosol | - | (C_linearis_contig57_12662_1) or (C_linearis_contig114_1618_1) or (C_linearis_contig114_1618_1 and C_linearis_contig57_12662_1) | -
RXN-20407 | glycine + γ-L-glutamyl-D-alanine + ATP -> norophthalmate + ADP + phosphate + H+ | cytosol | - | (C_linearis_contig17_3900_1) or (C_linearis_contig30_8105_1) | -
RXN0-6563: 4-hydroxy-L-threonine aldolase | 4-hydroxy-L-threonine <-> glycine + glycolaldehyde | cytosol | - | (C_linearis_contig114_1618_1 and C_linearis_contig57_12662_1) or (C_linearis_contig114_1618_1) or (C_linearis_contig57_12662_1) | -
GLYOXYLATE-REDUCTASE-NADP+-RXN: glyoxylate reductase (NADP+) | glyoxylate + NADPH + H+ -> glycolate + NADP+ | cytosol | - | (C_linearis_contig54_12352_1) or (C_linearis_contig43_10757_1) or (C_linearis_contig54_12401_1) or (C_linearis_contig13_2333_1) | -
RXN-13990: L-4-hydroxy-2-oxoglutarate aldolase | (4S)-4-hydroxy-2-oxoglutarate <-> glyoxylate + pyruvate | cytosol | - | C_linearis_contig31_8267_1 | -
RXN-21998: kynurenine-glyoxylate transaminase | L-kynurenine + glyoxylate -> kynurenate + glycine + H2O + H+ | cytosol | - | (C_linearis_contig54_12460_1) or (C_linearis_contig27_6984_1) | -
RXN-21999: kynurenine-glyoxylate transaminase | 3-hydroxy-L-kynurenine + glyoxylate -> xanthurenate + glycine + H2O | cytosol | - | (C_linearis_contig27_6984_1) or (C_linearis_contig54_12460_1) | -
ALANINE--OXO-ACID-AMINOTRANSFERASE-RXN: alanine-oxo-acid transaminase | L-alanine + a 2-oxo carboxylate <-> pyruvate + an L-amino acid | cytosol | - | (C_linearis_contig64_13714_1) or (C_linearis_contig13_2260_1) or (C_linearis_contig13_2260_1 and C_linearis_contig64_13714_1) | -
RXN-12074 | (R)-4-hydroxy-4-methyl-2-oxoglutarate <-> 2 pyruvate | cytosol | - | C_linearis_contig38_9452_1 | -
RXN-18432 | (R)-2-hydroxyglutarate + pyruvate <-> 2-oxoglutarate + (R)-lactate | cytosol | - | (C_linearis_contig4_9757_1) or (C_linearis_contig24_6153_1) | -
1.14.11.18-RXN: phytanoyl-CoA, 2-oxoglutarate:oxygen oxidoreductase | phytanoyl-CoA + 2-oxoglutarate + dioxygen -> 2-hydroxyphytanoyl-CoA + succinate + CO2 | cytosol | - | (C_linearis_contig13_2436_1) or (C_linearis_contig24_6055_1) | -
2-HYDROXYGLUTARATE-DEHYDROGENASE-RXN: 2-hydroxyglutarate dehydrogenase | (S)-2-hydroxyglutarate + an oxidized electron carrier <-> 2-oxoglutarate + a reduced two electron carrier | cytosol | - | (C_linearis_contig4_9757_1) or (C_linearis_contig30_8113_1) or (C_linearis_contig24_6153_1) | -
RXN-11320: collagen proline hydroxylase | a [hypoxia inducible factor (HIF) α subunit]-L-proline + 2-oxoglutarate + dioxygen -> a [hypoxia inducible factor (HIF) α subunit]-trans 4-hyroxy-L-proline + succinate + CO2 | cytosol | - | (C_linearis_contig37_9419_1) or (C_linearis_contig20_5218_1) or (C_linearis_contig7_14511_1) | -
RXN-12353: oxidative DNA demethylase | a methylated nucleobase within DNA + dioxygen + 2-oxoglutarate -> CO2 + formaldehyde + succinate + a nucleobase within DNA | cytosol | - | (C_linearis_contig14_2836_1) or (C_linearis_contig41_10340_1) or (C_linearis_contig63_13625_1 and C_linearis_contig63_13624_1) or (C_linearis_contig15_3097_1) or (C_linearis_contig71_14828_1) or (C_linearis_contig63_13625_1) or (C_linearis_contig41_10341_1) or (C_linearis_contig63_13624_1) or (C_linearis_contig43_10642_1) | -